# Vesicle trafficking > post-Golgi trafficking > vesicle tethering > TRAPP-II complex-specific components > component TRS130/CLUB

Organism: Zea mays
Source: MapMan bin assignment (PLAZA 5.0)

Genes assigned to this bin (1):
- LOC100381936 (uncharacterized LOC100381936)

Identifier: 22.3.4.6.2
Parent bin: Vesicle trafficking > post-Golgi trafficking > vesicle tethering > TRAPP-II complex-specific components
